Fatty acid biosynthesis in Anaerobranca californiensis DSM 14826

Class: Lipid metabolism. Proteins placed by automatic annotation (unreviewed entries).

Member: beta-ketoacyl-[acyl-carrier-protein] synthase III (EC 2.3.1.180); branched-chain beta-ketoacyl-[acyl-carrier-protein] synthase (EC 2.3.1.300). Genes: fabH (SAMN02745227_00770, A0A1M6MH75)
  malonyl-[ACP] + acetyl-CoA + H(+) = 3-oxobutanoyl-[ACP] + CO2 + CoA [RHEA:12080]
  2-methylpropanoyl-CoA + malonyl-[ACP] + H(+) = 4-methyl-3-oxopentanoyl-[ACP] + CO2 + CoA [RHEA:42268]
  3-methylbutanoyl-CoA + malonyl-[ACP] + H(+) = 5-methyl-3-oxohexanoyl-[ACP] + CO2 + CoA [RHEA:42272]
  (2S)-2-methylbutanoyl-CoA + malonyl-[ACP] + H(+) = (4S)-4-methyl-3-oxohexanoyl-[ACP] + CO2 + CoA [RHEA:42276]
Member: 3-oxoacyl-[acyl-carrier-protein] reductase (EC 1.1.1.100). Genes: SAMN02745227_00767 (A0A1M6MGZ8), SAMN02745227_01834 (A0A1M6QR81)
  a (3R)-hydroxyacyl-[ACP] + NADP(+) = a 3-oxoacyl-[ACP] + NADPH + H(+) [RHEA:17397]
Member: beta-ketoacyl-[acyl-carrier-protein] synthase I (EC 2.3.1.41); beta-ketoacyl-[acyl-carrier-protein] synthase II (EC 2.3.1.179). Genes: SAMN02745227_00766 (A0A1M6MH64)
  a fatty acyl-[ACP] + malonyl-[ACP] + H(+) = a 3-oxoacyl-[ACP] + holo-[ACP] + CO2 [RHEA:22836]
  (9Z)-hexadecenoyl-[ACP] + malonyl-[ACP] + H(+) = 3-oxo-(11Z)-octadecenoyl-[ACP] + holo-[ACP] + CO2 [RHEA:55040]
Other members. Genes: acpP (SAMN02745227_00184, A0A1M6KN14), SAMN02745227_01496 (A0A1M6PPG3)
